MapMan bin: Carbohydrate metabolism > plastidial glycolysis > enolase
Species: Secale cereale
Database: MapMan bin assignment (PLAZA 5.0)
Identifier: 3.12.7
Parent bin: Carbohydrate metabolism > plastidial glycolysis

Genes assigned to this bin (1):
- GWHGASIY026030
